Organism: Amphritea opalescens. Proteins placed by automatic annotation (unreviewed entries).

Sub-pathway: 5-phospho-alpha-D-ribose 1-diphosphate from D-ribose 5-phosphate (route I)
Step 1 of 1: ribose-phosphate diphosphokinase (EC 2.7.6.1). Genes: prs (EH243_06115, A0A430KT46)
  D-ribose 5-phosphate + ATP = 5-phospho-alpha-D-ribose 1-diphosphate + AMP + H(+) [RHEA:15609]

Sub-pathway: 5-phospho-alpha-D-ribose 1-diphosphate from D-ribose 5-phosphate (route II)
Step 3 of 3: ribose 1,5-bisphosphate phosphokinase (EC 2.7.4.23). Genes: phnN (EH243_18290, A0A430KL95)
  alpha-D-ribose 1,5-bisphosphate + ATP = 5-phospho-alpha-D-ribose 1-diphosphate + ADP [RHEA:20109]

Pathway: 5-phospho-alpha-D-ribose 1-diphosphate biosynthesis (metabolic intermediate biosynthesis) in Amphritea opalescens.
